(R)-pantothenate biosynthesis in Devosia crocina

Class: Cofactor biosynthesis. Proteins placed by automatic annotation (unreviewed entries).

Sub-pathway: (R)-pantoate from 3-methyl-2-oxobutanoate
Step 2 of 2: 2-dehydropantoate 2-reductase (EC 1.1.1.169). Genes: SAMN05216456_3110 (A0A1I7NT02)
  (R)-pantoate + NADP(+) = 2-dehydropantoate + NADPH + H(+) [RHEA:16233]
